Ubiquinone and other terpenoid-quinone biosynthesis - Streptococcus sobrinus
KEGG pathway ssob00130
Organism: Streptococcus sobrinus (Prokaryotes > Bacteria > Bacilli > Streptococcus)
Projected from a reference pathway through KEGG orthologs, so not all of it need apply to this organism.
Class: Metabolism > Metabolism of cofactors and vitamins

Ubiquinone (UQ), also called coenzyme Q, and plastoquinone (PQ) are electron carriers in oxidative phosphorylation and photosynthesis, respectively. The quinoid nucleus of ubiquinone is derived from the shikimate pathway; 4-hydroxybenzoate is directly formed from chorismate in bacteria, while it can be formed from either chorismate or tyrosine in yeast. The following biosynthesis of terpenoid moiety involves reactions of prenylation, decarboxylation, and three hydroxylations alternating with three methylations. The order of these reactions are somewhat different between bacteria and yeast. Phylloquinone (vitamin K1), menaquinone (vitamin K2), and tocopherol (vitamin E) are fat-soluble vitamins. Phylloquinone is a compound present in all photosynthetic plants serving as a cofactor for photosystem I-mediated electron transport. Menaquinone is an obligatory component of the electron-transfer pathway in bacteria.

Reactions
* Phylloquinone => Phylloquinol. Phylloquinone + NADH + H+ <=> Phylloquinol + NAD+ (R03816, EC 1.6.5.2). Catalysed by NAD(P)H dehydrogenase (quinone): DK181_07260; NAD(P)H dehydrogenase (quinone): DK181_02440.
* Menaquinone => Menaquinol. Menaquinone + H+ + NADH <=> Menaquinol + NAD+ (R02964, EC 1.6.5.2). Catalysed by NAD(P)H dehydrogenase (quinone): DK181_07260; NAD(P)H dehydrogenase (quinone): DK181_02440.
